Organism: Amborella trichopoda
Source: MapMan bin assignment (PLAZA 5.0)

Genes assigned to this bin (2):
- ATR0053G042
- ATR0584G263

MapMan bin: Solute transport > carrier-mediated transport > APC superfamily > APC family > gamma-aminobutyric acid transporter (GABP)
Identifier: 24.2.3.5.3
Parent bin: Solute transport > carrier-mediated transport > APC superfamily > APC family
